A KEGG organism pathway
Organism: Stenomitos frigidus (Prokaryotes > Bacteria > Cyanobacteriota > Stenomitos)
Genes are placed on KEGG's reference pathway by orthology. The organism may not use every step.
Only part of this genome's gene assignments is listed here.

## Reactions
- trans-3-Chloro-2-propene-1-ol => trans-3-Chloroallyl aldehyde. trans-3-Chloro-2-propene-1-ol + NAD+ <=> trans-3-Chloroallyl aldehyde + NADH + H+ (R05233, EC 1.1.1.1). Catalysed by S-(hydroxymethyl)glutathione dehydrogenase / alcohol dehydrogenase: RBJ76_14225.
- cis-3-Chloro-2-propene-1-ol => cis-3-Chloroallyl aldehyde. cis-3-Chloro-2-propene-1-ol + NAD+ <=> cis-3-Chloroallyl aldehyde + NADH + H+ (R05234, EC 1.1.1.1). Catalysed by S-(hydroxymethyl)glutathione dehydrogenase / alcohol dehydrogenase: RBJ76_14225.

The pathway described above: Chloroalkane and chloroalkene degradation - Stenomitos frigidus
KEGG pathway sfri00625
Class: Metabolism > Xenobiotics biodegradation and metabolism
